(R)-mevalonate biosynthesis in Corchorus capsularis

Class: Metabolic intermediate biosynthesis. Proteins placed by automatic annotation (unreviewed entries).

Sub-pathway: (R)-mevalonate from acetyl-CoA
Step 2 of 3: hydroxymethylglutaryl-CoA synthase (EC 2.3.3.10). Genes: CCACVL1_09894 (A0A1R3ITS3), CCACVL1_07727 (A0A1R3J490)
  acetoacetyl-CoA + acetyl-CoA + H2O = (3S)-3-hydroxy-3-methylglutaryl-CoA + CoA + H(+) [RHEA:10188]
Step 3 of 3: hydroxymethylglutaryl-CoA reductase (NADPH) (EC 1.1.1.34). Genes: CCACVL1_17951 (A0A1R3HP90), CCACVL1_02990 (A0A1R3K469)
  (R)-mevalonate + 2 NADP(+) + CoA = (3S)-3-hydroxy-3-methylglutaryl-CoA + 2 NADPH + 2 H(+) [RHEA:15989]
